Organism: Companilactobacillus nodensis DSM 19682 = JCM 14932 = NBRC 107160. Proteins placed by automatic annotation (unreviewed entries).

Sub-pathway: L-valine from pyruvate
Step 4 of 4: branched-chain-amino-acid transaminase (EC 2.6.1.42). Genes: FD03_GL001597 (A0A0R1K702)
  L-leucine + 2-oxoglutarate = 4-methyl-2-oxopentanoate + L-glutamate [RHEA:18321]
  L-valine + 2-oxoglutarate = 3-methyl-2-oxobutanoate + L-glutamate [RHEA:24813]
  L-isoleucine + 2-oxoglutarate = (S)-3-methyl-2-oxopentanoate + L-glutamate [RHEA:24801]

Pathway: L-valine biosynthesis (amino-acid biosynthesis) in Companilactobacillus nodensis DSM 19682 = JCM 14932 = NBRC 107160.
